1-deoxy-D-xylulose 5-phosphate biosynthesis in Acinetobacter parvus DSM 16617 = CIP 108168

Class: Metabolic intermediate biosynthesis. Proteins placed by automatic annotation (unreviewed entries).

Sub-pathway: 1-deoxy-D-xylulose 5-phosphate from D-glyceraldehyde 3-phosphate and pyruvate
Step 1 of 1: 1-deoxy-D-xylulose-5-phosphate synthase (EC 2.2.1.7). Genes: dxs (F988_02502, N8RMU6)
  D-glyceraldehyde 3-phosphate + pyruvate + H(+) = 1-deoxy-D-xylulose 5-phosphate + CO2 [RHEA:12605]
